One subsystem of Path2Models BMID000000140895, a genome-scale metabolic model of Caldicellulosiruptor kristjanssonii (strain ATCC 700853 / DSM 12137 / I77R1B): 15 reactions and 22 genes.
The model assigns no subsystems; reactions are grouped by the KEGG pathway of their KEGG reaction, so a group may be only a fragment of its pathway. Arrows are two-way because the pipeline did not curate directions.

1. UDP-N-acetylmuramoyl-L-alanyl-D-glutamyl-meso-2,6-diaminoheptanedioate:D-alanyl-D-alanine ligase(ADP-forming), EC 6.3.2.10, 6.3.2.15
   H(+) + UDP-N-acetylmuramoyl-L-alanyl-D-glutamyl-6-carboxy-L-lysyl-D-alanyl-D-alanine + ADP + phosphate <-> UDP-N-acetylmuramoyl-L-alanyl-D-gamma-glutamyl-meso-2,6-diaminoheptanedioate(4-) + ATP + D-alanyl-D-alanine  (intracellular)
   Genes: Calkr_1939 or MetaCyc_GI3P_1984_MONOMER

2. D-alanine:D-alanine ligase (ADP-forming), EC 6.3.2.4
   H(+) + D-alanyl-D-alanine + ADP + phosphate <-> 2 D-alanine zwitterion + ATP  (intracellular)
   Genes: Calkr_0526 or MetaCyc_GI3P_541_MONOMER

3. UDP-N-acetylmuramoyl-L-alanyl-D-glutamyl-L-lysine:alanyl-D-alanine ligase (ADP-forming), EC 6.3.2.10
   H(+) + ADP + UDP-N-acetyl-alpha-D-muramoyl-L-alanyl-gamma-D-glutamyl-L-lysyl-D-alanyl-D-alanine + phosphate <-> ATP + D-alanyl-D-alanine + UDP-N-acetylmuramoyl-L-alanyl-D-gamma-glutamyl-L-lysine(3-)  (intracellular)
   Genes: Calkr_1939

4. UDP-N-acetylmuramoyl-L-alanyl-D-glutamate:L-lysine gamma-ligase (ADP-forming), EC 6.3.2.7
   H(+) + ADP + UDP-N-acetylmuramoyl-L-alanyl-D-gamma-glutamyl-L-lysine(3-) + phosphate <-> ATP + L-lysinium(1+) + UDP-N-acetylmuramoyl-L-alanyl-D-glutamate(4-)  (intracellular)
   Genes: MetaCyc_GI3P_1985_MONOMER

5. UDP-N-acetylmuramoyl-L-alanyl-D-glutamate:(L)-meso-2,6-diaminoheptanedioate gamma-ligase (ADP-forming), EC 6.3.2.13
   H(+) + UDP-N-acetylmuramoyl-L-alanyl-D-gamma-glutamyl-meso-2,6-diaminoheptanedioate(4-) + ADP + phosphate <-> ATP + meso-2,6-diaminopimelic acid dizwitterion + UDP-N-acetylmuramoyl-L-alanyl-D-glutamate(4-)  (intracellular)
   Genes: Calkr_1940 or MetaCyc_GI3P_1985_MONOMER

6. UDP-N-acetylmuramoyl-L-alanine:D-glutamate ligase(ADP-forming), EC 6.3.2.9
   H(+) + ADP + phosphate + UDP-N-acetylmuramoyl-L-alanyl-D-glutamate(4-) <-> UDP-N-acetylmuramoyl-L-alaninate(3-) + ATP + D-glutamate  (intracellular)
   Genes: Calkr_1937 or MetaCyc_GI3P_1982_MONOMER

7. UDP-N-acetylmuramate:L-alanine ligase (ADP-forming), EC 6.3.2.8
   H(+) + UDP-N-acetylmuramoyl-L-alaninate(3-) + ADP + phosphate <-> ATP + L-alanine zwitterion + UDP-N-acetyl-alpha-D-muramate  (intracellular)
   Genes: Calkr_2055 or MetaCyc_GI3P_2106_MONOMER

8. UDP-N-acetylmuramate:NADP+ oxidoreductase, EC 1.1.1.158
   H(+) + NADH(2-) + UDP-N-acetyl-3-O-(1-carboxylatovinyl)-alpha-D-glucosamine <-> UDP-N-acetyl-alpha-D-muramate + NAD(+)  (intracellular)
   Genes: Calkr_0279

9. UDP-N-acetylmuramate:NADP+ oxidoreductase, EC 1.1.1.158
   H(+) + UDP-N-acetyl-3-O-(1-carboxylatovinyl)-alpha-D-glucosamine + NADPH <-> NADP(+) + UDP-N-acetyl-alpha-D-muramate  (intracellular)
   Genes: Calkr_0279 or MetaCyc_GI3P_284_MONOMER

10. undecaprenyl-diphosphate phosphohydrolase, EC 3.6.1.27
   H2O + Undecaprenyl diphosphate <-> H(+) + ditrans,octacis-undecaprenyl phosphate + phosphate  (intracellular)
   Genes: Calkr_0839

11. UDPMurAc(oyl-L-Ala-D-gamma-Glu-L-Lys-D-Ala-D-Ala):undecaprenyl-phosphate phospho-N-acetylmuramoyl-pentapeptide-transferase, EC 2.7.8.13
   undecaprenyldiphosphonato-N-acetylmuramoyl-L-alanyl-D-gamma-glutamyl-L-lysyl-D-alanyl-D-alanine + UMP(2-) <-> UDP-N-acetyl-alpha-D-muramoyl-L-alanyl-gamma-D-glutamyl-L-lysyl-D-alanyl-D-alanine + ditrans,octacis-undecaprenyl phosphate  (intracellular)
   Genes: Calkr_1938

12. UDP-N-acetylmuramoyl-L-alanyl-gamma-D-glutamyl-meso-2,6-diaminopimeloyl-D-alanyl-D-alanine:undecaprenyl-phosphate phospho-N-acetylmuramoyl-pentapeptide-transferase, EC 2.7.8.13
   UDP-N-acetylmuramoyl-L-alanyl-D-glutamyl-6-carboxy-L-lysyl-D-alanyl-D-alanine + ditrans,octacis-undecaprenyl phosphate <-> N-acetylmuramoyl-L-alanyl-D-glutamyl-meso-2,6-diaminopimelyl-D-alanyl-D-alanine-diphosphoundecaprenol + UMP(2-)  (intracellular)
   Genes: Calkr_1938 or MetaCyc_GI3P_1983_MONOMER

13. UDP-N-acetyl-D-glucosamine:undecaprenyl-diphospho-N-acetylmuramoyl-L-alanyl-gamma-D-glutamyl-meso-2,6-diaminopimeloyl-D-alanyl-D-alanine 4-beta-N-acetylglucosaminlytransferase, EC 2.4.1.227
   H(+) + N-acetylmuramoyl-L-alanyl-D-glutamyl-meso-2,6-diaminopimelyl-D-alanyl-D-alanine-diphosphoundecaprenyl-N-acetylglucosamine + UDP <-> N-acetylmuramoyl-L-alanyl-D-glutamyl-meso-2,6-diaminopimelyl-D-alanyl-D-alanine-diphosphoundecaprenol + UDP-N-acetyl-alpha-D-glucosamine(2-)  (intracellular)
   Genes: Calkr_1935 or MetaCyc_GI3P_1980_MONOMER

14. Phosphoenolpyruvate:UDP-N-acetyl-D-glucosamine 1-carboxyvinyl-transferase, EC 2.5.1.7
   UDP-N-acetyl-alpha-D-glucosamine(2-) + phosphoenolpyruvate <-> UDP-N-acetyl-3-O-(1-carboxylatovinyl)-alpha-D-glucosamine + phosphate  (intracellular)
   Genes: Calkr_0184 or Calkr_0588 or MetaCyc_GI3P_605_MONOMER or MetaCyc_GI3P_1979_MONOMER or MetaCyc_GI3P_190_MONOMER

15. UDP-N-acetyl-D-glucosamine:N-acetyl-alpha-D-muramyl(oyl-L-Ala-gamma-D-Glu-L-Lys-D-Ala-D-Ala)-diphosphoundecaprenol 4-beta-N-acetylglucosaminlytransferase, EC 2.4.1.227
   H(+) + undecaprenyldiphosphonato-N-acetyl-(N-acetylglucosaminyl)muramoyl-L-alanyl-gamma-D-glutamyl-L-lysyl-D-alanyl-D-alanine + UDP <-> undecaprenyldiphosphonato-N-acetylmuramoyl-L-alanyl-D-gamma-glutamyl-L-lysyl-D-alanyl-D-alanine + UDP-N-acetyl-alpha-D-glucosamine(2-)  (intracellular)
   Genes: Calkr_1935 or MetaCyc_GI3P_1980_MONOMER

Subsystem: Peptidoglycan biosynthesis